MapMan bin: Protein modification > phosphorylation > protein aspartate phosphatase superfamily > FCP phosphatase families
Species: Solanum lycopersicum
Database: MapMan bin assignment (MapMan store resource 539)
Identifier: 18.4.26.1
Parent bin: Protein modification > phosphorylation > protein aspartate phosphatase superfamily
Child terms with annotated genes: Protein modification > phosphorylation > protein aspartate phosphatase superfamily > FCP phosphatase families > subcluster B phosphatase (2); Protein modification > phosphorylation > protein aspartate phosphatase superfamily > FCP phosphatase families > subcluster D phosphatase (1); Protein modification > phosphorylation > protein aspartate phosphatase superfamily > FCP phosphatase families > subcluster E phosphatase (2); Protein modification > phosphorylation > protein aspartate phosphatase superfamily > FCP phosphatase families > subcluster G phosphatase (1); Protein modification > phosphorylation > protein aspartate phosphatase superfamily > FCP phosphatase families > subcluster H/CPL1-2 phosphatase (2); Protein modification > phosphorylation > protein aspartate phosphatase superfamily > FCP phosphatase families > subcluster H/CPL3-4 phosphatase (3); Protein modification > phosphorylation > protein aspartate phosphatase superfamily > FCP phosphatase families > subcluster I phosphatase (5); Protein modification > phosphorylation > protein aspartate phosphatase superfamily > FCP phosphatase families > subcluster J phosphatase (2)

Protein modification > phosphorylation > protein aspartate phosphatase superfamily > FCP phosphatase families > subcluster B phosphatase (2):
- LOC101254863 (uncharacterized LOC101254863)
- LOC101264315 (uncharacterized LOC101264315)

Protein modification > phosphorylation > protein aspartate phosphatase superfamily > FCP phosphatase families > subcluster D phosphatase (1):
Solyc02g071930

Protein modification > phosphorylation > protein aspartate phosphatase superfamily > FCP phosphatase families > subcluster E phosphatase (2):
LOC101257861 LOC101252994

Protein modification > phosphorylation > protein aspartate phosphatase superfamily > FCP phosphatase families > subcluster G phosphatase (1):
- LOC101255437 (mitochondrial import inner membrane translocase subunit TIM50)

Protein modification > phosphorylation > protein aspartate phosphatase superfamily > FCP phosphatase families > subcluster H/CPL1-2 phosphatase (2):
- LOC101266384 (RNA polymerase II C-terminal domain phosphatase-like 1)
- LOC101250435 (RNA polymerase II C-terminal domain phosphatase-like 2)

Protein modification > phosphorylation > protein aspartate phosphatase superfamily > FCP phosphatase families > subcluster H/CPL3-4 phosphatase (3):
- Solyc07g005450
- Solyc12g063050
- Solyc07g005460

Protein modification > phosphorylation > protein aspartate phosphatase superfamily > FCP phosphatase families > subcluster I phosphatase (5):
- LOC101245485 (uncharacterized LOC101245485)
- LOC101251060 (uncharacterized LOC101251060)
- LOC101257552 (uncharacterized LOC101257552)
- Solyc06g069450
- Solyc09g008950

Protein modification > phosphorylation > protein aspartate phosphatase superfamily > FCP phosphatase families > subcluster J phosphatase (2):
Solyc01g058590, LOC101247564
